Pathway: Ubiquinone and other terpenoid-quinone biosynthesis - Thermodesulfobium narugense
KEGG pathway tnr00130
Organism: Thermodesulfobium narugense (Prokaryotes > Bacteria > Thermodesulfobiota > Thermodesulfobium)
Derived from the reference map by orthology, which does not show that the pathway is active here.
Only part of this genome's gene assignments is listed here.
Class: Metabolism > Metabolism of cofactors and vitamins

[Menaquinone biosynthesis, modified futalosine pathway (module M00931, partly present)]
1. Chorismate => 3-[(1-Carboxyvinyl)oxy]benzoate. Chorismate <=> 3-[(1-Carboxyvinyl)oxy]benzoate + H2O (R10666, EC 4.2.1.151). Catalysed by chorismate dehydratase: Thena_0253.
2. 3-[(1-Carboxyvinyl)oxy]benzoate => 6-Amino-6-deoxyfutalosine. S-Adenosyl-L-methionine + 3-[(1-Carboxyvinyl)oxy]benzoate + H2O <=> 6-Amino-6-deoxyfutalosine + L-Methionine + HCO3- (R10667, EC 2.5.1.120). Catalysed by aminodeoxyfutalosine synthase: Thena_0254.
3. 6-Amino-6-deoxyfutalosine => Dehypoxanthine futalosine. Reaction R10668.
4. Dehypoxanthine futalosine => Cyclic dehypoxanthine futalosine. Dehypoxanthine futalosine + S-Adenosyl-L-methionine <=> Cyclic dehypoxanthine futalosine + 5'-Deoxyadenosine + L-Methionine (R08588, EC 1.21.98.1). Catalysed by cyclic dehypoxanthinyl futalosine synthase: Thena_0252.
5. Cyclic dehypoxanthine futalosine => 1,4-Dihydroxy-6-naphthoate. Cyclic dehypoxanthine futalosine <=> 1,4-Dihydroxy-6-naphthoate + Glycerone (R08589, EC 4.1.99.29). Catalysed by 5,8-dihydroxy-2-naphthoate synthase: Thena_0255.

[Further reactions]
  4-Hydroxybenzoate + all-trans-Polyprenyl diphosphate => 4-Hydroxy-3-polyprenylbenzoate. all-trans-Polyprenyl diphosphate + 4-Hydroxybenzoate <=> 4-Hydroxy-3-polyprenylbenzoate + Diphosphate (R05000, EC 2.5.1.39). Catalysed by 4-hydroxybenzoate polyprenyltransferase: Thena_1477.
  2-Methoxy-6-all-trans-polyprenyl-1,4-benzoquinol => 5-Methoxy-2-methyl-3-(all-trans-polyprenyl)benzene-1,4-diol. S-Adenosyl-L-methionine + 2-Methoxy-6-all-trans-polyprenyl-1,4-benzoquinol <=> S-Adenosyl-L-homocysteine + 5-Methoxy-2-methyl-3-(all-trans-polyprenyl)benzene-1,4-diol (R09737, EC 2.1.1.201). Catalysed by demethylmenaquinone methyltransferase / 2-methoxy-6-polyprenyl-1,4-benzoquinol methylase: Thena_1430.
  Demethylmenaquinol => Menaquinol. Demethylmenaquinol + S-Adenosyl-L-methionine <=> Menaquinol + S-Adenosyl-L-homocysteine (R09736, EC 2.1.1.163). Catalysed by demethylmenaquinone methyltransferase / 2-methoxy-6-polyprenyl-1,4-benzoquinol methylase: Thena_1430.
  4-Hydroxy-3-polyprenylbenzoate => 2-Polyprenylphenol. 2-Polyprenylphenol + CO2 <=> 4-Hydroxy-3-polyprenylbenzoate (R04985, EC 4.1.1.98). Catalysed by 4-hydroxy-3-polyprenylbenzoate decarboxylase: Thena_1478; flavin prenyltransferase: Thena_1476.
  Phylloquinone => Phylloquinol. Phylloquinone + NADH + H+ <=> Phylloquinol + NAD+ (R03816, EC 1.6.5.2). Catalysed by NAD(P)H dehydrogenase (quinone): Thena_0928.
  Menaquinone => Menaquinol. Menaquinone + H+ + NADH <=> Menaquinol + NAD+ (R02964, EC 1.6.5.2). Catalysed by NAD(P)H dehydrogenase (quinone): Thena_0928.
  2-Polyprenyl-6-methoxy-1,4-benzoquinone + S-Adenosyl-L-methionine <=> 2-Polyprenyl-3-methyl-6-methoxy-1,4-benzoquinone + S-Adenosyl-L-homocysteine (R08774). Catalysed by demethylmenaquinone methyltransferase / 2-methoxy-6-polyprenyl-1,4-benzoquinol methylase: Thena_1430.
